Lipopolysaccharide biosynthesis in Flavobacterium chilense

Class: Bacterial outer membrane biogenesis. Proteins placed by automatic annotation (unreviewed entries).

Member: 3-deoxy-8-phosphooctulonate synthase (EC 2.5.1.55). Genes: SAMN05444484_101708 (A0A1M6YQX7)
  D-arabinose 5-phosphate + phosphoenolpyruvate + H2O = 3-deoxy-alpha-D-manno-2-octulosonate-8-phosphate + phosphate [RHEA:14053]
